Starch metabolism in Trichococcus collinsii
Subsystem of EMBL GEMs Trichococcus collinsii, a genome-scale metabolic model of Trichococcus collinsii. It holds 3 reactions and 2 genes.
The model file names no subsystems; reactions are grouped by the subsystem or pathway that their identifiers have in BiGG, VMH, KEGG or MetaCyc, so a group may be only a fragment of its pathway.

1. Starch hydrolysis by alpha-1,4-amylase and alpha-1,6 pullulanase (AMYe)
   499 H2O + Starch n=1200 repeat units (300 repeat units amylose, 900 repeat units amylopectin, corresponds to potatoe starch) => 100 D-Glucose + 100 Maltose + 300 Maltotriose  (extracellular space)
   Genes: WP_086985005.1 and WP_086986615.1

2. Amylose hydrolysis by alpha-1,4-amylase (AMYLe)
   199 H2O + Amylose (n=300 repeat units, alpha-1,4-glc) => 100 D-Glucose + 100 Maltose  (extracellular space)
   Genes: WP_086986615.1

3. Pullulane hydrolysis by alpha-1,6 pullulanase and ? (PULLe)
   399 H2O + Pullulan (n=1200 repeat units, alpha-1,4 and alph-1,6 bounds) => 400 Maltotriose  (extracellular space)
   Genes: WP_086985005.1

Genes: WP_086985005.1, WP_086986615.1